Organism: Corynebacterium efficiens YS-314. Proteins placed by automatic annotation (unreviewed entries).

Other members. Genes: Q8FR03

Pathway: protein glycosylation (protein modification) in Corynebacterium efficiens YS-314.
